Organism: Saccharomonospora azurea NA-128. Proteins placed by automatic annotation (unreviewed entries).

Sub-pathway: betaine aldehyde from choline (cytochrome c reductase route)
Step 1 of 1: choline dehydrogenase (EC 1.1.99.1). Genes: SacazDRAFT_01917 (H8GD46)
  choline + A = betaine aldehyde + AH2 [RHEA:17433]

Pathway: betaine biosynthesis via choline pathway (amine and polyamine biosynthesis) in Saccharomonospora azurea NA-128.
